Organism: Solanum tuberosum
Source: MapMan bin assignment (PLAZA 5.0)

UDP-N-acetylglucosamine O-acyltransferase (1):
- LOC102586838 (probable acyl-[acyl-carrier-protein]--UDP-N-acetylglucosamine O-acyltransferase, mitochondrial)

UDP-3-O-acyl N-acetylglucosamine deacetylase (1):
- LOC102586771 (probable UDP-3-O-[3-hydroxymyristoyl] N-acetylglucosamine deacetylase 2)

UDP-3-O-(3-hydroxymyristoyl)glucosamine N-acyltransferase (1):
- PGSC0003DMG400005049

Synthase (1):
LOC102585460

Tetra-acyl-disaccharide kinase (1):
PGSC0003DMG400022313

3-deoxy-D-manno-octulosonic acid (Kdo) transferase (1):
- LOC102593521 (probable 3-deoxy-D-manno-octulosonic acid transferase, mitochondrial)

MapMan bin: Lipid metabolism > lipid A biosynthesis
Identifier: 5.6
Parent bin: Lipid metabolism
Child terms with annotated genes: Lipid metabolism > lipid A biosynthesis > UDP-N-acetylglucosamine O-acyltransferase (LpxA) (1); Lipid metabolism > lipid A biosynthesis > UDP-3-O-acyl N-acetylglucosamine deacetylase (LpxC) (1); Lipid metabolism > lipid A biosynthesis > UDP-3-O-(3-hydroxymyristoyl)glucosamine N-acyltransferase (LpxD) (1); Lipid metabolism > lipid A biosynthesis > lipid-A-disaccharide synthase (LpxB) (1); Lipid metabolism > lipid A biosynthesis > tetra-acyl-disaccharide kinase (LpxK) (1); Lipid metabolism > lipid A biosynthesis > 3-deoxy-D-manno-octulosonic acid (Kdo) transferase (KdtA) (1)
